Glyoxylate and dicarboxylate metabolism in Mycobacterium ulcerans (strain Agy99)
Subsystem of Path2Models BMID000000141880, a genome-scale metabolic model of Mycobacterium ulcerans (strain Agy99). It holds 26 reactions and 57 genes.
The model assigns no subsystems; reactions are grouped by the KEGG pathway of their KEGG reaction, so a group may be only a fragment of its pathway. Arrows are two-way because the pipeline did not curate directions.

- H2O + cis-aconitate(3-) ⇌ isocitrate(3-) in the intracellular. isocitrate hydro-lyase (cis-aconitate-forming) (EC 4.2.1.3), encoded by MUL_1484.
- isocitrate(3-) ⇌ succinate(2-) + glyoxylate in the intracellular. isocitrate glyoxylate-lyase (succinate-forming) (EC 4.1.3.1), encoded by MUL_2943 or MUL_4536.
- H2O + acetyl-CoA(4-) + glyoxylate ⇌ H(+) + CoA + (S)-malate in the intracellular. acetyl-CoA:glyoxylate C-acetyltransferase (thioester-hydrolysing, carboxymethyl-forming) (EC 2.3.3.9, 4.1.3.2), encoded by MUL_3055 or MetaCyc_GCUY_3194_MONOMER.
- H(+) + NADH(2-) + oxaloacetate ⇌ NAD(+) + (S)-malate in the intracellular. (S)-malate:NAD+ oxidoreductase (EC 1.1.1.299, 1.1.1.37, 1.1.1.38), encoded by MUL_4504 or MetaCyc_GCUY_4603_MONOMER.
- glycine + (6S)-5,6,7,8-tetrahydrofolate + NAD(+) ⇌ NADH(2-) + CO(2) + NH4(+) + (6R)-5,10-methylenetetrahydrofolate in the intracellular. glycine synthase (EC 1.4.4.2, 1.8.1.4, 2.1.2.10), encoded by MUL_3045 or MUL_4903 or MUL_3571.
- H(+) + oxalyl-CoA(5-) ⇌ CO(2) + formyl-CoA(4-) in the intracellular. oxalyl-CoA carboxy-lyase (formyl-CoA-forming) (EC 4.1.1.8), encoded by MUL_4804.
- formate + NAD(+) ⇌ NADH(2-) + CO(2) in the intracellular. Formate:NAD+ oxidoreductase (EC 1.2.1.2), encoded by MetaCyc_GCUY_2060_MONOMER.
- H(+) + NADH(2-) + glyoxylate ⇌ glycolate + NAD(+) in the intracellular. Glycolate:NAD+ oxidoreductase (EC 1.1.1.26, 1.1.1.29, 1.1.1.79), encoded by MUL_4485.
- hydrogen peroxide + glyoxylate ⇌ glycolate + dioxygen in the intracellular. Glycolate:oxygen 2-oxidoreductase (EC 1.1.3.-, 1.1.3.15), encoded by MUL_4485.
- H(+) + NADPH + glyoxylate ⇌ glycolate + NADP(+) in the intracellular. glycolate:NADP+ oxidoreductase (EC 1.1.1.26, 1.1.1.79), encoded by MUL_4485.
- AH2 + glyoxylate ⇌ glycolate + an oxidized electron acceptor in the intracellular. glycolate:acceptor 2-oxidoreductase (EC 1.1.99.14), encoded by MUL_4485.
- H(+) + NADPH + oxalyl-CoA(5-) ⇌ CoA + NADP(+) + glyoxylate in the intracellular. Glyoxylate:NADP+ oxidoreductase (CoA-oxalylating) (EC 1.2.1.17), no gene assigned.
- 2-oxoglutarate + glycine ⇌ glyoxylate + L-glutamate in the intracellular. Glycine:2-oxoglutarate aminotransferase (EC 2.6.1.4, 2.6.1.44), encoded by MUL_1659 or MUL_2926.
- H(+) + L-glutamine zwitterion + ADP + phosphate ⇌ NH4(+) + ATP + L-glutamate in the intracellular. L-Glutamate:ammonia ligase (ADP-forming) (EC 6.3.1.2), encoded by MUL_1335 or MUL_1340 or MUL_2782 or MUL_3484 or MetaCyc_GCUY_1512_MONOMER or MetaCyc_GCUY_1517_MONOMER.
- 2 H(+) + 2 reduced ferredoxin + 2-oxoglutarate + L-glutamine zwitterion ⇌ 2 oxidized ferredoxin + 2 L-glutamate in the intracellular. L-glutamate:ferredoxin oxidoreductase (transaminating) (EC 1.4.7.1), encoded by MetaCyc_GCUY_5120_MONOMER.
- L-serine + glyoxylate ⇌ glycine + 3-hydroxypyruvate in the intracellular. L-Serine:glyoxylate aminotransferase (EC 2.6.1.45), encoded by MUL_0188 or MUL_4902.
- (6R)-5,10-methylenetetrahydrofolate + H2O + glycine ⇌ L-serine + (6S)-5,6,7,8-tetrahydrofolate in the intracellular. 5,10-Methylenetetrahydrofolate:glycine hydroxymethyltransferase (EC 2.1.2.1), encoded by MUL_0188 or MUL_4902 or MUL_3571 or MetaCyc_GCUY_4988_MONOMER or MetaCyc_GCUY_384_MONOMER.
- H2O + 10-formyltetrahydrofolate(2-) ⇌ H(+) + formate + (6S)-5,6,7,8-tetrahydrofolate in the intracellular. 10-Formyltetrahydrofolate amidohydrolase (EC 3.5.1.10), no gene assigned.
- 2 H2O + dioxygen ⇌ 2 hydrogen peroxide in the intracellular. hydrogen-peroxide:hydrogen-peroxide oxidoreductase (EC 1.11.1.21, 1.11.1.6), encoded by MUL_3283 or MUL_4291 or MetaCyc_GCUY_3417_MONOMER or MetaCyc_GCUY_4402_MONOMER.
- 2 H(+) + 3-phospho-D-glycerate + 2-phosphonatoglycolate(3-) ⇌ D-ribulose 1,5-bisphosphate(4-) + dioxygen in the intracellular. D-Ribulose 1,5-bisphosphate oxygenase (EC 4.1.1.-, 4.1.1.39), encoded by MUL_2272.
- H2O + cis-aconitate(3-) ⇌ citrate in the intracellular. citrate hydro-lyase (cis-aconitate-forming) (EC 4.2.1.3, 4.2.1.4), encoded by MUL_1484 or MetaCyc_GCUY_1656_MONOMER.
- H2O + acetyl-CoA(4-) + oxaloacetate ⇌ H(+) + CoA + citrate in the intracellular. acetyl-CoA:oxaloacetate C-acetyltransferase (thioester-hydrolysing) (EC 2.3.3.1, 2.3.3.3, 4.1.3.7), encoded by MUL_0255 or MUL_0259 or MUL_2494 or MUL_3451 or MUL_3776 or MUL_4021 or MetaCyc_GCUY_2646_MONOMER or MetaCyc_GCUY_446_MONOMER or MetaCyc_GCUY_450_MONOMER.
- CoA + acetoacetyl-CoA(4-) ⇌ 2 acetyl-CoA(4-) in the intracellular. Acetyl-CoA:acetyl-CoA C-acetyltransferase (EC 2.3.1.16, 2.3.1.9), encoded by MUL_0207 or MUL_0296 or MUL_0357 or MUL_1167 or MUL_3938 or MUL_4082 or MUL_4107 or MUL_4119 or MUL_4717.
- H(+) + 3-phospho-D-glycerate + ADP ⇌ D-glycerate + ATP in the intracellular. ATP:(R)-glycerate 3-phosphotransferase (EC 2.7.1.31), encoded by MUL_3562.
- succinyl-CoA(5-) ⇌ (R)-methylmalonyl-CoA(5-) in the intracellular. (R)-Methylmalonyl-CoA CoA-carbonylmutase (EC 5.4.99.2), encoded by MUL_0366 or MUL_0367 or MUL_1505 or MUL_1506.
- H(+) + (S)-methylmalonyl-CoA(5-) + ADP + phosphate ⇌ ATP + bicarbonate + propionyl-CoA(4-) in the intracellular. Propanoyl-CoA:carbon-dioxide ligase (ADP-forming) (EC 6.4.1.3), encoded by MUL_2632 or MUL_4706.

Genes: MUL_1484, MetaCyc_GCUY_1656_MONOMER, MUL_0255, MUL_0259, MUL_2494, MUL_3451, MUL_3776, MUL_4021, MetaCyc_GCUY_2646_MONOMER, MetaCyc_GCUY_446_MONOMER, MetaCyc_GCUY_450_MONOMER, MUL_4504, MetaCyc_GCUY_4603_MONOMER, MUL_0207, MUL_0296, MUL_0357, MUL_1167, MUL_3938, MUL_4082, MUL_4107, MUL_4119, MUL_4717, MUL_1335, MUL_1340, MUL_2782, MUL_3484, MetaCyc_GCUY_1512_MONOMER, MetaCyc_GCUY_1517_MONOMER, MUL_3562, MUL_0188, MUL_4902, MUL_3571, MetaCyc_GCUY_4988_MONOMER, MetaCyc_GCUY_384_MONOMER, MUL_0366, MUL_0367, MUL_1505, MUL_1506, MUL_2632, MUL_4706, MUL_3055, MetaCyc_GCUY_3194_MONOMER, MUL_2943, MUL_4536, MUL_4804, MUL_4485, MUL_3045, MUL_4903, MUL_3283, MUL_4291, MetaCyc_GCUY_3417_MONOMER, MetaCyc_GCUY_4402_MONOMER, MUL_1659, MUL_2926, MUL_2272, MetaCyc_GCUY_2060_MONOMER, MetaCyc_GCUY_5120_MONOMER